Organism: Acer truncatum
Source: MapMan bin assignment (PLAZA 5.0)

Genes assigned to this bin (2):
- Atru.chr13.1027
- Atru.chr6.122

MapMan bin: Vesicle trafficking > post-Golgi trafficking > clathrin coated vesicle (CCV) machinery > AP-4 vacuole cargo adaptor complex > medium subunit mu (AP4M)
Identifier: 22.3.1.5.3
Parent bin: Vesicle trafficking > post-Golgi trafficking > clathrin coated vesicle (CCV) machinery > AP-4 vacuole cargo adaptor complex
